3-deoxy-D-manno-octulosonate biosynthesis in Desulfamplus magnetovallimortis

Class: Carbohydrate biosynthesis. Proteins placed by automatic annotation (unreviewed entries).

Sub-pathway: 3-deoxy-D-manno-octulosonate from D-ribulose 5-phosphate
Step 2 of 3: 3-deoxy-8-phosphooctulonate synthase (EC 2.5.1.55). Genes: kdsA (MTBBW1_10096, A0A1W1H4Q3)
  D-arabinose 5-phosphate + phosphoenolpyruvate + H2O = 3-deoxy-alpha-D-manno-2-octulosonate-8-phosphate + phosphate [RHEA:14053]
